Chloroalkane and chloroalkene degradation in unclassified Alistipes (metagenomic species pangenome msp_0335)
Subsystem of Gut microbiome atlas model msp_0335, a genome-scale metabolic model of unclassified Alistipes (metagenomic species pangenome msp_0335). It holds 9 reactions.
The model file names no subsystems; reactions are grouped by the subsystem or pathway that their identifiers have in BiGG, VMH, KEGG or MetaCyc, so a group may be only a fragment of its pathway.

- H2O + Dutch liquid <-> H+ + Cl- + 2-Chloroethanol in the cytosol. 1,2-Dichloroethane halidohydrolase (EC 3.8.1.5), no gene assigned.
- H2O + trans-1,3-Dichloropropene <-> H+ + Cl- + trans-3-Chloro-2-propene-1-ol in the cytosol. trans-1,3-Dichloropropene chlorohydrolase (EC 3.8.1.5), no gene assigned.
- H2O + cis-1,3-Dichloropropene <-> H+ + Cl- + cis-3-Chloro-2-propene-1-ol in the cytosol. cis-1,3-Dichloropropene chlorohydrolase (EC 3.8.1.5), no gene assigned.
- NAD + cis-3-Chloro-2-propene-1-ol <-> NADH + H+ + cis-3-Chloroallyl aldehyde in the cytosol. cis-3-Chloro-2-propene-1-ol:NAD+ oxidoreductase (EC 1.1.1.1), no gene assigned.
- H2O + cis-3-Chloroallyl aldehyde -> 3 H+ + cis-3-Chloroacrylic acid in the cytosol. rxn06890 (EC 1.2.1.3), no gene assigned.
- NAD + trans-3-Chloro-2-propene-1-ol <-> NADH + H+ + 3-Chloroallyl aldehyde in the cytosol. trans-3-Chloro-2-propene-1-ol:NAD+ oxidoreductase (EC 1.1.1.1), no gene assigned.
- H2O + 3-Chloroallyl aldehyde -> 3 H+ + trans-3-Chloroacrylic acid in the cytosol. rxn03552 (EC 1.2.1.3), no gene assigned.
- H2O + NAD + 2-Chloroethanal -> NADH + 2 H+ + Chloroacetic acid in the cytosol. Chloroacetaldehyde:NAD+ oxidoreductase (EC 1.2.1.3), no gene assigned.
- H2O + Ethylene oxide -> 1,2-Ethanediol in the cytosol. ethylene oxide hydrolase (EC 3.3.2.10), no gene assigned.